Folate Metabolism in Nocardioides alpinus CGMCC 1 10697
Subsystem of EMBL GEMs Nocardioides alpinus CGMCC 1 10697, a genome-scale metabolic model of Nocardioides alpinus CGMCC 1 10697. It holds 14 reactions and 16 genes.
The model file names no subsystems; reactions are grouped by the subsystem or pathway that their identifiers have in BiGG, VMH, KEGG or MetaCyc, so a group may be only a fragment of its pathway.

- NADPH + Folate -> 7,8-Dihydrofolate + NADP+ in the cytosol. Folate reductase (EC 1.5.1.3), encoded by WP_091200567.1.
- Glycolaldehyde + H2O + NAD+ -> Glycolate + 2 H+ + NADH in the cytosol. Glycolaldehyde dehydrogenase (EC 1.2.1.21), encoded by WP_091197648.1.
- ATP + 2 Amino 4 hydroxy 6 hydroxymethyl 7 8 dihydropteridine -> AMP + H+ + 2 Amino 4 hydroxy 6 hydroxymethyl 7 8 dihydropteridine diphosphate in the cytosol. 2-amino-4-hydroxy-6-hydroxymethyldihydropteridine diphosphokinase, encoded by WP_091200727.1.
- 4-Aminobenzoate + 2 Amino 4 hydroxy 6 hydroxymethyl 7 8 dihydropteridine diphosphate -> Dihydropteroate + Diphosphate in the cytosol. Dihydropteroate synthase (EC 2.5.1.15), encoded by WP_091194230.1 or WP_091200731.1.
- 5-Formyltetrahydrofolate + H+ -> H2O + 5,10-Methenyltetrahydrofolate in the cytosol. Aminomethyltransferase (EC 2.1.2.10), encoded by WP_091200577.1 or WP_091201890.1.
- H2O + 5,10-Methenyltetrahydrofolate <-> 10-Formyltetrahydrofolate + H+ in the cytosol. Methenyltetrahydrofolate cyclohydrolase (EC 3.5.4.9), encoded by WP_091198571.1 or WP_091200059.1.
- 10-Formyltetrahydrofolate + H2O -> Formate + H+ + 5,6,7,8-Tetrahydrofolate in the cytosol. Formyltetrahydrofolate deformylase (EC 3.5.1.10), encoded by WP_091198569.1 or WP_091201949.1.
- ATP + Formate + 5,6,7,8-Tetrahydrofolate -> 10-Formyltetrahydrofolate + ADP + Phosphate in the cytosol. Formate-tetrahydrofolate ligase (EC 6.3.4.3), encoded by WP_091198571.1.
- Glycine + NAD+ + 5,6,7,8-Tetrahydrofolate -> CO2 + 5,10-Methylenetetrahydrofolate + NADH + Ammonium in the cytosol. Glycine Cleavage System (EC 2.1.2.10), encoded by WP_091201685.1.
- 5,10-Methylenetetrahydrofolate + NADP+ <-> 5,10-Methenyltetrahydrofolate + NADPH in the cytosol. Methylenetetrahydrofolate dehydrogenase (NADP) (EC 1.5.1.5), encoded by WP_091200059.1.
- H2O + 5,10-Methenyltetrahydrofolate -> 5-Formyltetrahydrofolate + H+ in the cytosol. Tetrahydrofolate aminomethyltransferase (EC 2.1.2.10), encoded by WP_091197104.1.
- 5-Formyltetrahydrofolate + ATP -> ADP + 5,10-Methenyltetrahydrofolate + Phosphate in the cytosol. 5 formethyltetrahydrofolate cyclo ligase (EC 6.3.3.2), encoded by WP_091194045.1.
- 5,10-Methylenetetrahydrofolate + NAD+ -> 5,10-Methenyltetrahydrofolate + NADH in the cytosol. Methylenetetrahydrofolate dehydrogenase  NAD (EC 1.5.1.15), encoded by WP_091200059.1 or WP_091200902.1.
- 2 H+ + 5,10-Methylenetetrahydrofolate + NADPH -> 5-Methyltetrahydrofolate + NADP+ in the cytosol. 5 10 methylenetetrahydrofolatereductase  NADPH (EC 1.5.1.20), encoded by WP_091195757.1.

Genes: WP_091194230.1, WP_091200731.1, WP_091200567.1, WP_091200577.1, WP_091201890.1, WP_091194045.1, WP_091198569.1, WP_091201949.1, WP_091198571.1, WP_091197648.1, WP_091201685.1, WP_091200727.1, WP_091200059.1, WP_091200902.1, WP_091195757.1, WP_091197104.1